Cytoskeleton in muscle cells - Spinacia oleracea (spinach)
KEGG pathway soe04820
Organism: Spinacia oleracea (spinach) (Eukaryotes > Plants > Eudicots > Goosefoot family)
Genes are placed on KEGG's reference pathway by orthology. The organism may not use every step.
Only part of this genome's gene assignments is listed here.
Class: Cellular Processes > Cell motility

Genes:
* 110784501: AMP deaminase-like isoform X1 [K01490; EC 3.5.4.6]
* 110794881: AMP deaminase [K01490; EC 3.5.4.6]
* 110778560: cytosolic enolase 3 [K01689; EC 4.2.1.11]
* 110794638: enolase 1, chloroplastic [K01689; EC 4.2.1.11]
* 110796472: enolase [K01689; EC 4.2.1.11]
* 110793177: F-actin-capping protein subunit alpha [K10364]
* 110788077: probable F-actin-capping protein subunit beta isoform X1 [K10365]
* 110801524: SUN domain-containing protein 1-like [K19347]
